Pathway: Butanoate metabolism - Sitophilus oryzae (rice weevil)
KEGG pathway soy00650
Organism: Sitophilus oryzae (rice weevil) (Eukaryotes > Animals > Insects > Coleoptera)
The steps and any description are KEGG's general ones. This genome's genes are matched to them by orthology.
Class: Metabolism > Carbohydrate metabolism

GABA (gamma-Aminobutyrate) shunt (module M00027, complete in this genome):
Step 1: L-Glutamate => 4-Aminobutanoate. L-Glutamate <=> 4-Aminobutanoate + CO2 (R00261, EC 4.1.1.15). Catalysed by glutamate decarboxylase: 115889109.
Step 2: 4-Aminobutanoate <=> Succinate semialdehyde. 4-Aminobutanoate + 2-Oxoglutarate <=> Succinate semialdehyde + L-Glutamate (R01648, EC 2.6.1.19). Catalysed by 4-aminobutyrate aminotransferase / (S)-3-amino-2-methylpropionate transaminase: 115880208, 115880231.
Step 3: Succinate semialdehyde => Succinate. Succinate semialdehyde + NAD+ + H2O <=> Succinate + NADH + H+ (R00713, EC 1.2.1.24). Catalysed by succinate-semialdehyde dehydrogenase: Ssadh (115884468).

Ketone body biosynthesis, acetyl-CoA => acetoacetate/3-hydroxybutyrate/acetone (module M00088, partly present):
Step 1: Acetyl-CoA <=> Acetoacetyl-CoA. 2 Acetyl-CoA <=> CoA + Acetoacetyl-CoA (R00238, EC 2.3.1.9). Catalysed by acetyl-CoA C-acetyltransferase: Acat2 (115876785), Acat1 (115891579).
Step 2: Acetoacetyl-CoA + Acetyl-CoA => (S)-3-Hydroxy-3-methylglutaryl-CoA. (S)-3-Hydroxy-3-methylglutaryl-CoA + CoA <=> Acetyl-CoA + H2O + Acetoacetyl-CoA (R01978, EC 2.3.3.10). Catalysed by hydroxymethylglutaryl-CoA synthase: 115876494.
Step 3: (S)-3-Hydroxy-3-methylglutaryl-CoA => Acetoacetate + Acetyl-CoA. (S)-3-Hydroxy-3-methylglutaryl-CoA <=> Acetyl-CoA + Acetoacetate (R01360, EC 4.1.3.4). Catalysed by hydroxymethylglutaryl-CoA lyase: 115876658.
Step 4: Acetoacetate <=> (R)-3-Hydroxybutanoate. (R)-3-Hydroxybutanoate + NAD+ <=> Acetoacetate + NADH + H+ (R01361, EC 1.1.1.30). Catalysed by 3-hydroxybutyrate dehydrogenase: 115874643.
Step 5: From the product of step 3: Acetoacetate => Acetone. Reaction R01366. No gene is listed for this step.

Further reactions:
Acetoacetate <=> Acetoacetyl-CoA. Succinyl-CoA + Acetoacetate <=> Succinate + Acetoacetyl-CoA (R00410, EC 2.8.3.5). Catalysed by 3-oxoacid CoA-transferase: 115878028.
Butanoyl-CoA => Crotonoyl-CoA. Butanoyl-CoA + FAD <=> FADH2 + Crotonoyl-CoA (R01175, EC 1.3.8.1). Catalysed by butyryl-CoA dehydrogenase: 115888773, 115888834, Arc42 (115891802).
Crotonoyl-CoA <=> (S)-3-Hydroxybutanoyl-CoA. (S)-3-Hydroxybutanoyl-CoA <=> Crotonoyl-CoA + H2O (R03026, EC 4.2.1.17). Catalysed by enoyl-CoA hydratase: Echs1 (115880986); enoyl-CoA hydratase / long-chain 3-hydroxyacyl-CoA dehydrogenase: Mtpalpha (115878734).
(S)-3-Hydroxybutanoyl-CoA <=> Acetoacetyl-CoA. (S)-3-Hydroxybutanoyl-CoA + NAD+ <=> Acetoacetyl-CoA + NADH + H+ (R01975, EC 1.1.1.35). Catalysed by 3-hydroxyacyl-CoA dehydrogenase: 115881035.
2-Oxoglutarate => 2-Hydroxyglutarate. 2-Hydroxyglutarate + FAD <=> 2-Oxoglutarate + FADH2 (R03534, EC 1.1.99.2). Catalysed by 2-hydroxyglutarate dehydrogenase: 115874125, 115880394.

Modules complete in this genome:
GABA (gamma-Aminobutyrate) shunt (M00027)
